# RNA polymerase - Hyphomicrobium nitrativorans
KEGG pathway hni03020
Organism: Hyphomicrobium nitrativorans (Prokaryotes > Bacteria > Alphaproteobacteria > Hyphomicrobium)
Derived from the reference map by orthology, which does not show that the pathway is active here.
Class: Genetic Information Processing > Transcription

Genes
* rpoB (W911_14165): DNA-directed RNA polymerase subunit beta [K03043; EC 2.7.7.6]
* W911_14160: DNA-directed RNA polymerase subunit beta' [K03046; EC 2.7.7.6]
* W911_13965: DNA-directed RNA polymerase subunit alpha [K03040; EC 2.7.7.6]
* W911_15520: DNA-directed RNA polymerase subunit omega [K03060; EC 2.7.7.6]
